Pathway: Phenylalanine, tyrosine and tryptophan biosynthesis - Staphylococcus chromogenes
KEGG pathway schr00400
Organism: Staphylococcus chromogenes (Prokaryotes > Bacteria > Bacilli > Staphylococcus)
Derived from the reference map by orthology, which does not show that the pathway is active here.
Class: Metabolism > Amino acid metabolism

[Shikimate pathway, phosphoenolpyruvate + erythrose-4P => chorismate (module M00022, complete in this genome)]
(1) Phosphoenolpyruvate + D-Erythrose 4-phosphate => 2-Dehydro-3-deoxy-D-arabino-heptonate 7-phosphate. Phosphoenolpyruvate + D-Erythrose 4-phosphate + H2O <=> 2-Dehydro-3-deoxy-D-arabino-heptonate 7-phosphate + Orthophosphate (R01826, EC 2.5.1.54). Catalysed by 3-deoxy-7-phosphoheptulonate synthase / chorismate mutase: aroF (DWB92_05475).
(2) 2-Dehydro-3-deoxy-D-arabino-heptonate 7-phosphate => 3-Dehydroquinate. 2-Dehydro-3-deoxy-D-arabino-heptonate 7-phosphate <=> 3-Dehydroquinate + Orthophosphate (R03083, EC 4.2.3.4). Catalysed by 3-dehydroquinate synthase: DWB92_06705.
(3) 3-Dehydroquinate <=> 3-Dehydroshikimate. 3-Dehydroquinate <=> 3-Dehydroshikimate + H2O (R03084, EC 4.2.1.10). Catalysed by 3-dehydroquinate dehydratase I: aroD (DWB92_09865).
(4) 3-Dehydroshikimate <=> Shikimate. Shikimate + NADP+ <=> 3-Dehydroshikimate + NADPH + H+ (R02413, EC 1.1.1.25). Catalysed by shikimate dehydrogenase: aroE (DWB92_06080).
(5) Shikimate => Shikimate 3-phosphate. ATP + Shikimate <=> ADP + Shikimate 3-phosphate (R02412, EC 2.7.1.71). Catalysed by shikimate kinase: DWB92_06400.
(6) Shikimate 3-phosphate <=> 5-O-(1-Carboxyvinyl)-3-phosphoshikimate. Phosphoenolpyruvate + Shikimate 3-phosphate <=> Orthophosphate + 5-O-(1-Carboxyvinyl)-3-phosphoshikimate (R03460, EC 2.5.1.19). Catalysed by 3-phosphoshikimate 1-carboxyvinyltransferase: aroA (DWB92_06710).
(7) 5-O-(1-Carboxyvinyl)-3-phosphoshikimate => Chorismate. 5-O-(1-Carboxyvinyl)-3-phosphoshikimate <=> Chorismate + Orthophosphate (R01714, EC 4.2.3.5). Catalysed by chorismate synthase: DWB92_06700.

[Tryptophan biosynthesis, chorismate => tryptophan (module M00023, complete in this genome)]
(1) Chorismate => Anthranilate. Chorismate + Ammonia <=> Anthranilate + Pyruvate + H2O (R00985, EC 4.1.3.27). Catalysed by anthranilate synthase component I: DWB92_02040; anthranilate synthase component II: DWB92_02045. Alternatively: Chorismate + L-Glutamine <=> Anthranilate + Pyruvate + L-Glutamate (R00986, EC 4.1.3.27). Catalysed by anthranilate synthase component I: DWB92_02040; anthranilate synthase component II: DWB92_02045.
(2) Anthranilate <=> N-(5-Phospho-D-ribosyl)anthranilate. N-(5-Phospho-D-ribosyl)anthranilate + Diphosphate <=> Anthranilate + 5-Phospho-alpha-D-ribose 1-diphosphate (R01073, EC 2.4.2.18). Catalysed by anthranilate phosphoribosyltransferase: trpD (DWB92_02050).
(3) N-(5-Phospho-D-ribosyl)anthranilate <=> 1-(2-Carboxyphenylamino)-1-deoxy-D-ribulose 5-phosphate (R03509, EC 5.3.1.24). Catalysed by phosphoribosylanthranilate isomerase: DWB92_02060.
(4) 1-(2-Carboxyphenylamino)-1-deoxy-D-ribulose 5-phosphate <=> Indoleglycerol phosphate. 1-(2-Carboxyphenylamino)-1-deoxy-D-ribulose 5-phosphate <=> Indoleglycerol phosphate + CO2 + H2O (R03508, EC 4.1.1.48). Catalysed by indole-3-glycerol phosphate synthase: DWB92_02055.
(5) Indoleglycerol phosphate <=> L-Tryptophan. L-Serine + Indoleglycerol phosphate <=> L-Tryptophan + D-Glyceraldehyde 3-phosphate + H2O (R02722, EC 4.2.1.20). Catalysed by tryptophan synthase alpha chain: DWB92_02070; tryptophan synthase beta chain: trpB (DWB92_02065).

[Phenylalanine biosynthesis, chorismate => phenylpyruvate => phenylalanine (module M00024, partly present)]
(1) Chorismate <=> Prephenate (R01715, EC 5.4.99.5). Catalysed by chorismate mutase: DWB92_05870; 3-deoxy-7-phosphoheptulonate synthase / chorismate mutase: aroF.
(2) Prephenate => Phenylpyruvate. Prephenate <=> Phenylpyruvate + H2O + CO2 (R01373, EC 4.2.1.51). Catalysed by prephenate dehydratase: DWB92_04170.
(3) Phenylpyruvate <=> L-Phenylalanine. L-Phenylalanine + 2-Oxoglutarate <=> Phenylpyruvate + L-Glutamate (R00694, EC 2.6.1.9). Catalysed by histidinol-phosphate aminotransferase: DWB92_01465, hisC (DWB92_10255).

[Tyrosine biosynthesis, chorismate => HPP => tyrosine (module M00025, partly present)]
(1) Chorismate <=> Prephenate. Reaction R01715 (DWB92_05870, aroF), as in step 1 of module M00024.
(2) Prephenate <=> 3-(4-Hydroxyphenyl)pyruvate. Prephenate + NAD+ <=> 3-(4-Hydroxyphenyl)pyruvate + CO2 + NADH + H+ (R01728, EC 1.3.1.12). Catalysed by prephenate dehydrogenase: DWB92_07050.
(3) 3-(4-Hydroxyphenyl)pyruvate <=> L-Tyrosine. L-Tyrosine + 2-Oxoglutarate <=> 3-(4-Hydroxyphenyl)pyruvate + L-Glutamate (R00734, EC 2.6.1.9). Catalysed by histidinol-phosphate aminotransferase: DWB92_01465, hisC.

[Further reactions]
  L-Arogenate => L-Phenylalanine. L-Arogenate <=> L-Phenylalanine + H2O + CO2 (R00691, EC 4.2.1.51). Catalysed by prephenate dehydratase: DWB92_04170.
  Indoleglycerol phosphate <=> Indole. Indoleglycerol phosphate <=> Indole + D-Glyceraldehyde 3-phosphate (R02340, EC 4.2.1.20). Catalysed by tryptophan synthase alpha chain: DWB92_02070; tryptophan synthase beta chain: trpB.
  Indole => L-Tryptophan. L-Serine + Indole <=> L-Tryptophan + H2O (R00674, EC 4.2.1.20). Catalysed by tryptophan synthase alpha chain: DWB92_02070; tryptophan synthase beta chain: trpB.

[Modules complete in this genome]
  Shikimate pathway, phosphoenolpyruvate + erythrose-4P => chorismate (M00022)
  Tryptophan biosynthesis, chorismate => tryptophan (M00023)
